One subsystem of EMBL GEMs Halobacillus halophilus DSM 2266 type strain DSM 2266, a genome-scale metabolic model of Halobacillus halophilus DSM 2266 type strain DSM 2266: 23 reactions and 19 genes.
The model file names no subsystems; reactions are grouped by the subsystem or pathway that their identifiers have in BiGG, VMH, KEGG or MetaCyc, so a group may be only a fragment of its pathway.

- Acetyl-CoA + H2O + 2,3,4,5-Tetrahydrodipicolinate → CoA + N Acetyl L 2 amino 6 oxopimelate in the cytosol. Tetrahydrodipicolinate acetyltransferase (EC 2.3.1.-, 2.3.1.89), encoded by WP_014643031.1.
- L-Glutamate + N Acetyl L 2 amino 6 oxopimelate → 2-Oxoglutarate + N6 Acetyl LL 2 6 diaminopimelate in the cytosol. Acetyl L L diaminopimelate aminotransferase, encoded by WP_014643015.1.
- H2O + N6 Acetyl LL 2 6 diaminopimelate ⇌ LL-2,6-Diaminoheptanedioate + Acetate in the cytosol. N6 acetyl LL 2 6 diaminoheptanedioate amidohydrolase, encoded by WP_014643032.1.
- 2-Oxoglutarate + L Ornithine → L-Glutamate + L-Glutamate 5-semialdehyde in the cytosol. Ornithine transaminase (EC 2.6.1.13), encoded by WP_014642518.1.
- L-Glutamate + 3-(Imidazol-4-yl)-2-oxopropyl phosphate → 2-Oxoglutarate + H+ + L-Histidinol phosphate in the cytosol. Histidinol phosphate transaminase (EC 2.6.1.9), encoded by WP_014643513.1 or WP_014644252.1.
- N2-Acetyl-L-ornithine + L-Glutamate ⇌ N-Acetyl-L-glutamate + L Ornithine in the cytosol. Ornithine transacetylase (EC 2.3.1.35), encoded by WP_014645111.1.
- Carbamoyl phosphate + L Ornithine ⇌ L-Citrulline + H+ + Phosphate in the cytosol. Ornithine carbamoyltransferase (EC 2.1.3.3), encoded by WP_014645106.1.
- L-Arginine + H2O → Urea + L Ornithine in the cytosol. Arginase (EC 3.5.3.1), encoded by WP_014641463.1.
- (R)-2,3-Dihydroxy-3-methylpentanoate → H2O + R 2 Oxo 3 methylpentanoate in the cytosol. Dihydroxy acid dehydratase  2 3 dihydroxy 3 methylpentanoate, no gene assigned.
- H2O + L-Isoleucine + NAD+ ⇌ H+ + NADH + Ammonium + R 2 Oxo 3 methylpentanoate in the cytosol. Isoleucine dehydrogenase (EC 1.4.1.20, 1.4.1.9), encoded by WP_014643692.1.
- Reduced glutathione + H2O ⇌ Cys-Gly + L-Glutamate in the extracellular space. Gamma glutamyltransferase (EC 3.4.19, 3.4.19.13), encoded by WP_014644460.1.
- NAD+ + 3-Hydroxy-2-methylpropanoate → H+ + NADH + 2R 2 Methyl 3 oxopropanoate in the cytosol. 3 hydroxyisobutyrate dehydrogenase, no gene assigned.
- L-Glutamine + 5-[(5-phospho-1-deoxyribulos-1-ylamino)methylideneamino]-1-(5-phosphoribosyl)imidazole-4-carboxamide → 5-Amino-1-(5-Phospho-D-ribosyl)imidazole-4-carboxamide + D-erythro-1-(Imidazol-4-yl)glycerol 3-phosphate + L-Glutamate + 2 H+ in the cytosol. Imidazole glycerol 3 phosphate synthase (EC 2.4.2.-, 4.1.3.-, 4.3.2.), encoded by WP_014644250.1.
- D-erythro-1-(Imidazol-4-yl)glycerol 3-phosphate + H+ → H2O + 3-(Imidazol-4-yl)-2-oxopropyl phosphate in the cytosol. Imidazoleglycerol phosphate dehydratase (EC 4.2.1.19), encoded by WP_014644253.1.
- CoA + NAD+ + S Methylmalonate semialdehyde → CO2 + NADH + Propanoyl-CoA in the cytosol. Methylmalonate semialdehyde dehydrogenase  acylating, encoded by WP_014642886.1.
- H+ + H2O + 1-(5-Phosphoribosyl)-AMP → 1-(5-Phosphoribosyl)-5-[(5-phosphoribosylamino)methylideneamino]imidazole-4-carboxamide in the cytosol. Phosphoribosyl AMP cyclohydrolase (EC 3.5.4.19), encoded by WP_014644249.1.
- H2O + S-Ribosyl-L-homocysteine → L-Homocysteine + D-Ribose in the cytosol. 5 deoxyribos 5 ylhomocysteinase (EC 4.4.1.21), no gene assigned.
- O-Succinyl-L-homoserine + Methanethiol → H+ + L-Methionine + Succinate in the cytosol. O succinylhomoserine lyase  methanethiol (EC 4.2.99.9), encoded by WP_014641965.1.
- Hydrogen peroxide + L-Methionine → H2O + L methionine R oxide in the cytosol. L methionine R oxide  H2O2, encoded by WP_014643418.1.
- Reduced thioredoxin + L methionine R oxide → H2O + L-Methionine + Oxidized thioredoxin in the cytosol. L methionine R oxide reductase  trdrd, encoded by WP_014643418.1.
- Hydrogen peroxide + L-Methionine → H2O + L Methionine S oxide in the cytosol. L methionine S oxide reductase  H2O2, encoded by WP_014643446.1.
- Reduced thioredoxin + L Methionine S oxide → H2O + L-Methionine + Oxidized thioredoxin in the cytosol. L methionine S oxide reductase  trdrd (EC 1.8.4.13, 1.8.4.14), encoded by WP_014643446.1.
- L-Cysteine + H2O → H+ + Hydrogen sulfide + Ammonium + Pyruvate in the cytosol. Tryptophanase  L cysteine (EC 4.4.1.1, 4.4.1.28, 4.4.1.8), encoded by WP_014642287.1.

Subsystem: Amino acids and related molecules